Iron-sulfur cluster biosynthesis in Methanosalsum zhilinae DSM 4017

Class: Cofactor biosynthesis. Proteins placed by automatic annotation (unreviewed entries).

Member: cysteine desulfurase (EC 2.8.1.7). Genes: iscS (Mzhil_1859, F7XKC6)
  (sulfur carrier)-H + L-cysteine = (sulfur carrier)-SH + L-alanine [RHEA:43892]
